L-pipecolate biosynthesis

Organism: Zea mays Oh43
Source: MaizeGDB_E2P2_Oh43 E2P2 pathway table (computationally predicted pathway/genome database)

Steps:
1. L-lysine + 2-oxoglutarate <=> 6-amino-2-oxohexanoate + L-glutamate (EC 2.6.1.-; RXN66-565)
   no enzyme is linked to this step in the database
2. 6-amino-2-oxohexanoate <=> H+ + 1-piperideine-2-carboxylate + H2O (RXN-8172; spontaneous)
3. 1-piperideine-2-carboxylate + NAD(P)H + 2 H+ => L-pipecolate + NAD(P)+ (EC 1.5.1.1; RXN-8166)
   enzyme: 1-piperideine-2-carboxylate/1-pyrroline-2-carboxylate reductase [NAD(P)H], encoded by Zm00039ab022150
4. L-pipecolate + dioxygen + NADH => N-hydroxy-L-pipecolate + H2O + NAD+ (EC 1.14.13.M77; RXN-21030)
   no enzyme is linked to this step in the database

Genes (1): Zm00039ab022150

Identifier: PWY-7861
Pathway class: Secondary Metabolite Biosynthesis
Expected taxonomic range: Viridiplantae
Expected taxonomic range: Viridiplantae
References: PMID 27758894, 23221596, 14729919

Summary (from the reference record of this pathway):
Systemic acquired resistance (SAR) is an immune response induced in the distal parts of plants following defense activation in local tissue. Following local infection, mobile signals (that are still unidentified) are generated and transported to other parts of the plant, leading to activation of long-lasting protection against a broad spectrum of microbial pathogens. Salicylic acid is required for both SAR and local defense responses, but is unlikely to function as the mobile signal. L-pipecolate is known to be a critical regulator of inducible plant immunity, but is also unlikely to be the mobile signal [PMID 23221596]. Among the genes that have been found to play important roles in plant defense responses are ALD1, SARD4, and FMO1. While it has been konwn for some time that ALD1 encodes an aminotransferase that acts on L-lysine [PMID 14729919], it was shown only in 2016 that its product, 6-amino-2-oxohexanoate, is converted to 1-piperideine-2-carboxylate, which serves as the substrate for the product of the SARD4 gene, producing L-pipecolate [PMID 27758894]. FMO1 encodes a monooxygenase that is required for both local resistance and systemic acquired resistance (SAR) [PMID 16531493, 16856982, 16778014], but the mechanism by which it regulates plant immunity is still unknown. However, it is likely that FMO1 is involved in the synthesis of a defense signal molecule that is derived from L-pipecolate [PMID 27758894].
